A KEGG organism pathway
Organism: Conchiformibius steedae (Prokaryotes > Bacteria > Betaproteobacteria > Conchiformibius)
Derived from the reference map by orthology, which does not show that the pathway is active here.
Only part of this genome's gene assignments is listed here.

## Reactions
- Cyclohexane-1-carboxylate => trans-4-Hydroxycyclohexanecarboxylate. Cyclohexane-1-carboxylate + 2 Reduced ferredoxin + Oxygen + 2 H+ <=> trans-4-Hydroxycyclohexanecarboxylate + 2 Oxidized ferredoxin + H2O (R13327, EC 1.14.15.40). Catalysed by ferredoxin, 2Fe-2S: fdx (H3L98_01405).
- Benzene-1,2,4-triol => 3-Hydroxy-cis,cis-muconate. Benzene-1,2,4-triol + Oxygen <=> 3-Hydroxy-cis,cis-muconate (R04061, EC 1.13.11.37). Catalysed by hydroxyquinol 1,2-dioxygenase: H3L98_00120.
- 2-Maleylacetate => 3-Oxoadipate. 3-Oxoadipate + NAD+ <=> 2-Maleylacetate + NADH + H+ (R02988, EC 1.3.1.32). Catalysed by maleylacetate reductase: H3L98_00115.
- 3-Oxoadipate => 3-Oxoadipyl-CoA. Succinyl-CoA + 3-Oxoadipate <=> Succinate + 3-Oxoadipyl-CoA (R02990, EC 2.8.3.6). Catalysed by 3-oxoadipate CoA-transferase, alpha subunit: H3L98_00145; 3-oxoadipate CoA-transferase, beta subunit: H3L98_00140.
- 3-Oxoadipyl-CoA => Succinyl-CoA + Acetyl-CoA. Succinyl-CoA + Acetyl-CoA <=> CoA + 3-Oxoadipyl-CoA (R00829, EC 2.3.1.174). Catalysed by 3-oxoadipyl-CoA thiolase: pcaF (H3L98_00135).
- 2-Maleylacetate => 3-Oxoadipate. 3-Oxoadipate + NADP+ <=> 2-Maleylacetate + NADPH + H+ (R02989, EC 1.3.1.32). Catalysed by maleylacetate reductase: H3L98_00115.

Name of this pathway: Benzoate degradation - Conchiformibius steedae
KEGG pathway cste00362
Class: Metabolism > Xenobiotics biodegradation and metabolism
